Homologous recombination - Vibrio astriarenae
KEGG pathway vas03440
Organism: Vibrio astriarenae (Prokaryotes > Bacteria > other Gammaproteobacteria > Vibrio)
Genes are placed on KEGG's reference pathway by orthology. The organism may not use every step.
Class: Genetic Information Processing > Replication and repair

Homologous recombination (HR) is essential for the accurate repair of DNA double-strand breaks (DSBs), potentially lethal lesions. HR takes place in the late S-G2 phase of the cell cycle and involves the generation of a single-stranded region of DNA, followed by strand invasion, formation of a Holliday junction, DNA synthesis using the intact strand as a template, branch migration and resolution. It is investigated that RecA/Rad51 family proteins play a central role. The breast cancer susceptibility protein Brca2 and the RecQ helicase BLM (Bloom syndrome mutated) are tumor suppressors that maintain genome integrity, at least in part, through HR.

[Genes]
* recJ (GT360_12115): single-stranded-DNA-specific exonuclease RecJ [K07462; EC 3.1.-.-]
* ssb (GT360_12705): single-stranded DNA-binding protein [K03111]
* recF (GT360_14505): DNA replication/repair protein RecF [K03629]
* recO (GT360_02595): DNA repair protein RecO [K03584]
* recR (GT360_09965): recombination protein RecR [K06187]
* recA (GT360_12320): recombinase RecA [K03553]
* polA (GT360_14340): DNA polymerase I [K02335; EC 2.7.7.7]
* ruvA (GT360_18950): Holliday junction branch migration protein RuvA [K03550]
* ruvB (GT360_18945): Holliday junction branch migration DNA helicase RuvB [K03551; EC 5.6.2.4]
* ruvC (GT360_18955): crossover junction endodeoxyribonuclease RuvC [K01159; EC 3.1.21.10]
* recG (GT360_13725): ATP-dependent DNA helicase RecG [K03655; EC 5.6.2.4]
* recB (GT360_03435): exodeoxyribonuclease V subunit beta [K03582; EC 3.1.11.5]
* recC (GT360_03430): exodeoxyribonuclease V subunit gamma [K03583; EC 3.1.11.5]
* recD (GT360_03440): exodeoxyribonuclease V subunit alpha [K03581; EC 3.1.11.5]
* dnaE (GT360_10835): DNA polymerase III subunit alpha [K02337; EC 2.7.7.7]
* dnaN (GT360_00005): DNA polymerase III subunit beta [K02338; EC 2.7.7.7]
* GT360_09975: DNA polymerase III subunit gamma/tau [K02343; EC 2.7.7.7]
* holA (GT360_03960): DNA polymerase III subunit delta [K02340; EC 2.7.7.7]
* holB (GT360_04835): DNA polymerase III subunit delta' [K02341; EC 2.7.7.7]
* GT360_01355: 3'-5' exonuclease [K02342; EC 2.7.7.7]
* GT360_05585: 3'-5' exonuclease [K02342; EC 2.7.7.7]
* GT360_08870: 3'-5' exonuclease [K02342; EC 2.7.7.7]
* dnaQ (GT360_10770): DNA polymerase III subunit epsilon [K02342; EC 2.7.7.7]
* GT360_17945: DNA polymerase III subunit epsilon [K02342; EC 2.7.7.7]
* GT360_19650: 3'-5' exonuclease [K02342; EC 2.7.7.7]
* GT360_21500: DNA polymerase III subunit epsilon [K02342; EC 2.7.7.7]
* GT360_12075: DNA polymerase III subunit chi [K02339; EC 2.7.7.7]
* GT360_11525: DNA polymerase III subunit psi [K02344; EC 2.7.7.7]
* priA (GT360_14190): primosomal protein N' [K04066; EC 5.6.2.4]
* priB (GT360_12910): primosomal replication protein N [K02686]
* GT360_04975: prepilin peptidase [K04067]
